# SH3RF2
Organism: Homo sapiens
Evidence: text mining, prediction, high-throughput screens or automatic expansion of pathway diagrams; not curated as such by hand
Identifier: Q8TEC5
Protein name: E3 ubiquitin-protein ligase SH3RF2

Text-mined or predicted regulation:
1. Transcription factors without a cited paper, each regulates transcription of SH3RF2: BATF, EBF1, EP300 [ENCODE-distal]; CDX2, CEBPB, CEBPG, FOSL1, KLF4, KLF6, NANOG, NR1H2, PAX6, PROX1, SMAD3, SOX9, TCF7L2, ZNF750 [ReMap, DoRothEA confidence D]; CEBPA, CTCF, E2F1, EGR1, ESR1, GATA3, HNF4A, PRDM14, STAT1, TFAP2C [PAZAR, DoRothEA confidence D]; FOXA1 [ARACNe-GTEx, PAZAR, DoRothEA confidence D]; GATA2 [HOCOMOCO, JASPAR, PAZAR, DoRothEA confidence C]; GATA6, STAT3 [JASPAR, ReMap, DoRothEA confidence C]; TAL1 [HOCOMOCO, PAZAR, DoRothEA confidence C]; TP63 [ARACNe-GTEx, ReMap, DoRothEA confidence C]; VDR [PAZAR, ReMap, DoRothEA confidence B]